Chondroitin sulfate biosynthesis in Gallus gallus

Class: Glycan metabolism. Proteins placed by automatic annotation (unreviewed entries).

Member: protein xylosyltransferase (EC 2.4.2.26). Genes: XYLT2 (Q6IVU8), XYLT1 (Q6IVU9)
  L-seryl-[protein] + UDP-alpha-D-xylose = 3-O-(beta-D-xylosyl)-L-seryl-[protein] + UDP + H(+) [RHEA:50192]
